Pathway: Peptidoglycan biosynthesis - Acidipropionibacterium virtanenii
KEGG pathway acij00550
Organism: Acidipropionibacterium virtanenii (Prokaryotes > Bacteria > Actinomycetota > Acidipropionibacterium)
Genes are placed on KEGG's reference pathway by orthology. The organism may not use every step.
Class: Metabolism > Glycan biosynthesis and metabolism

Peptidoglycan is a macromolecule made of long aminosugar strands cross-linked by short peptides. It forms the cell wall in bacteria surrounding the cytoplasmic membrane. The glycan strands are typically comprised of repeating N-acetylglucosamine (GlcNAc) and N-acetylmuramic acid (MurNAc) disaccharides. Each MurNAc is linked to a peptide of three to five amino acid residues. Disaccharide subunits are first assembled on the cytoplasmic side of the bacterial membrane on a polyisoprenoid anchor (lipid I and II). Polymerization of disaccharide subunits by transglycosylases and cross-linking of glycan strands by transpeptidases occur on the other side of the membrane. Bacterial cell wall biosynthesis inhibitors form a major class of antibiotics.

Reactions:
UDP-N-acetyl-alpha-D-glucosamine => UDP-N-acetyl-3-(1-carboxyvinyl)-D-glucosamine. Phosphoenolpyruvate + UDP-N-acetyl-alpha-D-glucosamine <=> UDP-N-acetyl-3-(1-carboxyvinyl)-D-glucosamine + Orthophosphate (R00660, EC 2.5.1.7). Catalysed by UDP-N-acetylglucosamine 1-carboxyvinyltransferase: murA2 (JS278_01723).
UDP-N-acetyl-3-(1-carboxyvinyl)-D-glucosamine => UDP-N-acetylmuramate. UDP-N-acetylmuramate + NAD+ <=> UDP-N-acetyl-3-(1-carboxyvinyl)-D-glucosamine + NADH + H+ (R03191, EC 1.3.1.98). Catalysed by UDP-N-acetylmuramate dehydrogenase: murB (JS278_00917).
UDP-N-acetylmuramate => UDP-N-acetylmuramoyl-L-alanine. ATP + UDP-N-acetylmuramate + L-Alanine <=> ADP + Orthophosphate + UDP-N-acetylmuramoyl-L-alanine (R03193, EC 6.3.2.8). Catalysed by UDP-N-acetylmuramate--alanine ligase: murC (JS278_02039).
UDP-N-acetylmuramoyl-L-alanine => UDP-N-acetylmuramoyl-L-alanyl-D-glutamate. ATP + UDP-N-acetylmuramoyl-L-alanine + D-Glutamate <=> ADP + Orthophosphate + UDP-N-acetylmuramoyl-L-alanyl-D-glutamate (R02783, EC 6.3.2.9). Catalysed by UDP-N-acetylmuramoylalanine--D-glutamate ligase: murD (JS278_02042).
UDP-N-acetylmuramoyl-L-alanyl-gamma-D-glutamyl-L-lysine + D-Alanyl-D-alanine => UDPMurNAc(oyl-L-Ala-D-gamma-Glu-L-Lys-D-Ala-D-Ala). ATP + UDP-N-acetylmuramoyl-L-alanyl-gamma-D-glutamyl-L-lysine + D-Alanyl-D-alanine <=> ADP + Orthophosphate + UDPMurNAc(oyl-L-Ala-D-gamma-Glu-L-Lys-D-Ala-D-Ala) (R04573, EC 6.3.2.10). Catalysed by UDP-N-acetylmuramoyl-tripeptide--D-alanyl-D-alanine ligase: murF_2 (JS278_02044).
UDPMurNAc(oyl-L-Ala-D-gamma-Glu-L-Lys-D-Ala-D-Ala) + di-trans,poly-cis-Undecaprenyl phosphate => MurAc(oyl-L-Ala-D-gamma-Glu-L-Lys-D-Ala-D-Ala)-diphospho-undecaprenol. UDPMurNAc(oyl-L-Ala-D-gamma-Glu-L-Lys-D-Ala-D-Ala) + di-trans,poly-cis-Undecaprenyl phosphate <=> UMP + MurAc(oyl-L-Ala-D-gamma-Glu-L-Lys-D-Ala-D-Ala)-diphospho-undecaprenol (R05629, EC 2.7.8.13). Catalysed by phospho-N-acetylmuramoyl-pentapeptide-transferase: mraY (JS278_02043).
MurAc(oyl-L-Ala-D-gamma-Glu-L-Lys-D-Ala-D-Ala)-diphospho-undecaprenol => Undecaprenyl-diphospho-N-acetylmuramoyl-(N-acetylglucosamine)-L-alanyl-gamma-D-glutamyl-L-lysyl-D-alanyl-D-alanine. MurAc(oyl-L-Ala-D-gamma-Glu-L-Lys-D-Ala-D-Ala)-diphospho-undecaprenol + UDP-N-acetyl-alpha-D-glucosamine <=> Undecaprenyl-diphospho-N-acetylmuramoyl-(N-acetylglucosamine)-L-alanyl-gamma-D-glutamyl-L-lysyl-D-alanyl-D-alanine + UDP (R05662, EC 2.4.1.227). Catalysed by UDP-N-acetylglucosamine--N-acetylmuramyl-(pentapeptide) pyrophosphoryl-undecaprenol N-acetylglucosamine transferase: murG (JS278_02040).
Undecaprenyl-diphospho-N-acetylmuramoyl-(N-acetylglucosamine)-L-alanyl-gamma-D-glutamyl-L-lysyl-D-alanyl-D-alanine => Undecaprenyl-diphospho-N-acetylmuramoyl-(N-acetylglucosamine)-L-alanyl-D-isoglutaminyl-L-lysyl-D-alanyl-D-alanine. ATP + Undecaprenyl-diphospho-N-acetylmuramoyl-(N-acetylglucosamine)-L-alanyl-gamma-D-glutamyl-L-lysyl-D-alanyl-D-alanine + Ammonia <=> ADP + Orthophosphate + Undecaprenyl-diphospho-N-acetylmuramoyl-(N-acetylglucosamine)-L-alanyl-D-isoglutaminyl-L-lysyl-D-alanyl-D-alanine (R05030, EC 6.3.5.13). Catalysed by lipid II isoglutaminyl synthase (glutamine-hydrolysing): cobQ_1 (JS278_01132); lipid II isoglutaminyl synthase (glutamine-hydrolysing): murF_1 (JS278_01133).
UDP-N-acetylmuramoyl-L-alanyl-D-glutamate => UDP-N-acetylmuramoyl-L-alanyl-gamma-D-glutamyl-meso-2,6-diaminopimelate. ATP + UDP-N-acetylmuramoyl-L-alanyl-D-glutamate + meso-2,6-Diaminoheptanedioate <=> ADP + Orthophosphate + UDP-N-acetylmuramoyl-L-alanyl-gamma-D-glutamyl-meso-2,6-diaminopimelate (R02788, EC 6.3.2.13). Catalysed by UDP-N-acetylmuramoyl-L-alanyl-D-glutamate--2,6-diaminopimelate ligase: murE (JS278_02045).
UDP-N-acetylmuramoyl-L-alanyl-gamma-D-glutamyl-meso-2,6-diaminopimelate + D-Alanyl-D-alanine => UDP-N-acetylmuramoyl-L-alanyl-D-glutamyl-6-carboxy-L-lysyl-D-alanyl-D-alanine. ATP + UDP-N-acetylmuramoyl-L-alanyl-gamma-D-glutamyl-meso-2,6-diaminopimelate + D-Alanyl-D-alanine <=> ADP + Orthophosphate + UDP-N-acetylmuramoyl-L-alanyl-D-glutamyl-6-carboxy-L-lysyl-D-alanyl-D-alanine (R04617, EC 6.3.2.10). Catalysed by UDP-N-acetylmuramoyl-tripeptide--D-alanyl-D-alanine ligase: murF_2.
UDP-N-acetylmuramoyl-L-alanyl-D-glutamyl-6-carboxy-L-lysyl-D-alanyl-D-alanine + di-trans,poly-cis-Undecaprenyl phosphate => Undecaprenyl-diphospho-N-acetylmuramoyl-L-alanyl-D-glutamyl-meso-2,6-diaminopimeloyl-D-alanyl-D-alanine. UDP-N-acetylmuramoyl-L-alanyl-D-glutamyl-6-carboxy-L-lysyl-D-alanyl-D-alanine + di-trans,poly-cis-Undecaprenyl phosphate <=> UMP + Undecaprenyl-diphospho-N-acetylmuramoyl-L-alanyl-D-glutamyl-meso-2,6-diaminopimeloyl-D-alanyl-D-alanine (R05630, EC 2.7.8.13). Catalysed by phospho-N-acetylmuramoyl-pentapeptide-transferase: mraY.
Undecaprenyl-diphospho-N-acetylmuramoyl-L-alanyl-D-glutamyl-meso-2,6-diaminopimeloyl-D-alanyl-D-alanine => Undecaprenyl-diphospho-N-acetylmuramoyl-(N-acetylglucosamine)-L-alanyl-D-glutamyl-meso-2,6-diaminopimeloyl-D-alanyl-D-alanine. Undecaprenyl-diphospho-N-acetylmuramoyl-L-alanyl-D-glutamyl-meso-2,6-diaminopimeloyl-D-alanyl-D-alanine + UDP-N-acetyl-alpha-D-glucosamine <=> Undecaprenyl-diphospho-N-acetylmuramoyl-(N-acetylglucosamine)-L-alanyl-D-glutamyl-meso-2,6-diaminopimeloyl-D-alanyl-D-alanine + UDP (R05032, EC 2.4.1.227). Catalysed by UDP-N-acetylglucosamine--N-acetylmuramyl-(pentapeptide) pyrophosphoryl-undecaprenol N-acetylglucosamine transferase: murG.
UDP-N-acetyl-3-(1-carboxyvinyl)-D-glucosamine => UDP-N-acetylmuramate. UDP-N-acetylmuramate + NADP+ <=> UDP-N-acetyl-3-(1-carboxyvinyl)-D-glucosamine + NADPH + H+ (R03192, EC 1.3.1.98). Catalysed by UDP-N-acetylmuramate dehydrogenase: murB.
D-Alanine <=> D-Alanyl-D-alanine. ATP + 2 D-Alanine <=> ADP + Orthophosphate + D-Alanyl-D-alanine (R01150, EC 6.3.2.4). Catalysed by D-alanine-D-alanine ligase: ddl_1 (JS278_01430), ddl_2 (JS278_03140).
di-trans,poly-cis-Undecaprenyl diphosphate => di-trans,poly-cis-Undecaprenyl phosphate. di-trans,poly-cis-Undecaprenyl diphosphate + H2O <=> di-trans,poly-cis-Undecaprenyl phosphate + Orthophosphate (R05627, EC 3.6.1.27). Catalysed by undecaprenyl-diphosphatase: uppP (JS278_00307).

Other genes on the map:
pbpB (JS278_02046): Penicillin-binding protein PbpB [K03587; EC 3.4.16.4]
pbpA_2 (JS278_02744): Penicillin-binding protein A [K05364]
dac (JS278_00653): D-alanyl-D-alanine carboxypeptidase [K07259; EC 3.4.16.4, 3.4.21.-]
JS278_02167: hypothetical protein [K21469; EC 3.4.16.4]
